Glycolysis in Vibrio ouci

Class: Carbohydrate degradation. Proteins placed by automatic annotation (unreviewed entries).

Sub-pathway: D-glyceraldehyde 3-phosphate and glycerone phosphate from D-glucose
Step 2 of 4: glucose-6-phosphate isomerase (EC 5.3.1.9). Genes: pgi (ELS82_08315, A0A4Y8WIU1)
  alpha-D-glucose 6-phosphate = beta-D-fructose 6-phosphate [RHEA:11816]
Step 3 of 4: 6-phosphofructokinase (EC 2.7.1.11). Genes: pfkA (ELS82_22130, A0A4Y8W968)
  beta-D-fructose 6-phosphate + ATP = beta-D-fructose 1,6-bisphosphate + ADP + H(+) [RHEA:16109]
Step 4 of 4: fructose-bisphosphate aldolase (EC 4.1.2.13). Genes: ELS82_11490 (A0A4Y8WF77)
  beta-D-fructose 1,6-bisphosphate = D-glyceraldehyde 3-phosphate + dihydroxyacetone phosphate [RHEA:14729]

Sub-pathway: D-glyceraldehyde 3-phosphate from glycerone phosphate
Step 1 of 1: triose-phosphate isomerase (EC 5.3.1.1). Genes: tpiA (ELS82_22085, A0A4Y8WB10)
  D-glyceraldehyde 3-phosphate = dihydroxyacetone phosphate [RHEA:18585]

Sub-pathway: pyruvate from D-glyceraldehyde 3-phosphate
Step 2 of 5: phosphoglycerate kinase (EC 2.7.2.3). Genes: pgk (ELS82_11495, A0A4Y8WEV0)
  (2R)-3-phosphoglycerate + ATP = (2R)-3-phospho-glyceroyl phosphate + ADP [RHEA:14801]
Step 3 of 5: phosphoglycerate mutase (2,3-diphosphoglycerate-dependent) (EC 5.4.2.11); phosphoglycerate mutase (2,3-diphosphoglycerate-independent) (EC 5.4.2.12). Genes: gpmI (ELS82_20130, A0A4Y8WA76)
  (2R)-2-phosphoglycerate = (2R)-3-phosphoglycerate [RHEA:15901]
Step 4 of 5: phosphopyruvate hydratase (EC 4.2.1.11). Genes: eno (ELS82_10340, A0A4Y8WFM5)
  (2R)-2-phosphoglycerate = phosphoenolpyruvate + H2O [RHEA:10164]
Step 5 of 5: pyruvate kinase (EC 2.7.1.40). Genes: pykF (ELS82_11455, A0A4Y8WEV7), pyk (ELS82_01515, A0A4Y8WM23)
  pyruvate + ATP = phosphoenolpyruvate + ADP + H(+) [RHEA:18157]
